Organism: Alysiella crassa. Proteins placed by automatic annotation (unreviewed entries).

Member: molybdopterin synthase (EC 2.8.1.12). Genes: moaE (NCTC10283_01518, A0A376BSR9)
  2 [molybdopterin-synthase sulfur-carrier protein]-C-terminal-Gly-aminoethanethioate + cyclic pyranopterin phosphate + H2O = molybdopterin + 2 [molybdopterin-synthase sulfur-carrier protein]-C-terminal Gly-Gly + 2 H(+) [RHEA:26333]
Member: molybdopterin molybdotransferase (EC 2.10.1.1). Genes: moeA (NCTC10283_02174, A0A376BW93)
  adenylyl-molybdopterin + molybdate = Mo-molybdopterin + AMP + H(+) [RHEA:35047]
Member: cyclic pyranopterin monophosphate synthase (EC 4.6.1.17). Genes: moaC (NCTC10283_01516, A0A376BUD1)
  (8S)-3',8-cyclo-7,8-dihydroguanosine 5'-triphosphate = cyclic pyranopterin phosphate + diphosphate [RHEA:49580]
Other members. Genes: moaB (NCTC10283_01514, A0A376BSI8)

Pathway: molybdopterin biosynthesis (cofactor biosynthesis) in Alysiella crassa.
